A KEGG organism pathway
Organism: Paramormyrops kingsleyae (Eukaryotes > Animals > Fishes > other Teleostei)
Projected from a reference pathway through KEGG orthologs, so not all of it need apply to this organism.

Reactions
L-Cysteine => 3-Sulfino-L-alanine. L-Cysteine + Oxygen <=> 3-Sulfino-L-alanine (R00893, EC 1.13.11.20). Catalysed by cysteine dioxygenase: cdo1 (111856510).
L-Cysteate => Taurine. L-Cysteate <=> Taurine + CO2 (R01682, EC 4.1.1.15, 4.1.1.29). Catalysed by glutamate decarboxylase: gad3 (111846190), gad1 (111840831), gad2 (111850156), 111852305; sulfinoalanine decarboxylase / aspartate 1-decarboxylase: csad (111855235), 111837128.
Taurine => 5-L-Glutamyl-taurine. (5-L-Glutamyl)-peptide + Taurine <=> Peptide + 5-L-Glutamyl-taurine (R01687, EC 2.3.2.2). Catalysed by gamma-glutamyltranspeptidase / glutathione hydrolase: ggt7 (111837067), si:ch73-337l15.2 (111847271), 111860537; gamma-glutamyltranspeptidase / glutathione hydrolase / leukotriene-C4 hydrolase: 111842199, ggt5 (111842200), ggt1a (111842201), 111842202, 111842203, ggt5a (111839219).
3-Sulfino-L-alanine => Hypotaurine. 3-Sulfino-L-alanine <=> Hypotaurine + CO2 (R02466, EC 4.1.1.15, 4.1.1.29). Catalysed by glutamate decarboxylase: gad3, gad1, gad2, 111852305; sulfinoalanine decarboxylase / aspartate 1-decarboxylase: csad, 111837128.
Hypotaurine => Taurine. Hypotaurine + NADPH + H+ + Oxygen <=> Taurine + NADP+ + H2O (R12959, EC 1.8.1.-). Catalysed by dimethylaniline monooxygenase (N-oxide forming) / hypotaurine monooxygenase: 111834796, 111834799, 111834879.
Cysteamine => Hypotaurine. Cysteamine + Oxygen <=> Hypotaurine (R02467, EC 1.13.11.19). Catalysed by cysteamine dioxygenase: 111858150, adoa (111853679).

Compounds on the reference map, across all species
Pyruvate; Acetyl-CoA; L-Glutamate; 2-Oxoglutarate; Acetate; L-Alanine; Acetaldehyde; Sulfite; L-Cysteine; Acetyl phosphate; Taurine; L-Cysteate; Hypotaurine; Sulfoacetaldehyde; 3-Sulfino-L-alanine; Cysteamine; Taurocyamine; N-Phosphotaurocyamine; Taurocholate; 2-Hydroxyethanesulfonate; 5-L-Glutamyl-taurine; Aminoacetaldehyde; Sulfoacetate; Sulfoacetyl-CoA

The pathway described above: Taurine and hypotaurine metabolism - Paramormyrops kingsleyae
KEGG pathway pki00430
Class: Metabolism > Metabolism of other amino acids

Related pathways
Cysteine and methionine metabolism; Glutathione metabolism; Pyruvate metabolism; Sulfur metabolism
